Lipoprotein biosynthesis (diacylglyceryl transfer) in Diaphorobacter ruginosibacter

Class: Protein modification. Proteins placed by automatic annotation (unreviewed entries).

Member: phosphatidylglycerol--prolipoprotein diacylglyceryl transferase (EC 2.5.1.145). Genes: lgt (H9K76_16085, A0A7G9RKG5)
  L-cysteinyl-[prolipoprotein] + a 1,2-diacyl-sn-glycero-3-phospho-(1'-sn-glycerol) = an S-1,2-diacyl-sn-glyceryl-L-cysteinyl-[prolipoprotein] + sn-glycerol 1-phosphate + H(+) [RHEA:56712]
